UMP biosynthesis via de novo pathway in Pyrus ussuriensis x Pyrus communis

Class: Pyrimidine metabolism. Proteins placed by automatic annotation (unreviewed entries).

Sub-pathway: (S)-dihydroorotate from bicarbonate
Step 1 of 3: carbamoyl-phosphate synthase (ammonia) (EC 6.3.4.16). Genes: D8674_006455 (A0A5N5FUB3), D8674_021418 (A0A5N5GNJ8)
  hydrogencarbonate + NH4(+) + 2 ATP = carbamoyl phosphate + 2 ADP + phosphate + 2 H(+) [RHEA:18029]
Step 2 of 3: aspartate carbamoyltransferase (EC 2.1.3.2). Genes: D8674_012746 (A0A5N5EUA7)
  carbamoyl phosphate + L-aspartate = N-carbamoyl-L-aspartate + phosphate + H(+) [RHEA:20013]
Step 3 of 3: dihydroorotase (EC 3.5.2.3). Genes: D8674_034845 (A0A5N5GAR6)
  (S)-dihydroorotate + H2O = N-carbamoyl-L-aspartate + H(+) [RHEA:24296]

Sub-pathway: orotate from (S)-dihydroorotate (quinone route)
Step 1 of 1: dihydroorotate dehydrogenase (quinone) (EC 1.3.5.2). Genes: D8674_002338 (A0A5N5FEQ0), D8674_027829 (A0A5N5IAV2)
  (S)-dihydroorotate + a quinone = orotate + a quinol [RHEA:30187]

Sub-pathway: UMP from orotate
Step 2 of 2: orotidine-5'-phosphate decarboxylase (EC 4.1.1.23); orotate phosphoribosyltransferase (EC 2.4.2.10). Genes: D8674_041844 (A0A5N5FN34), D8674_034709 (A0A5N5GAX6)
  orotidine 5'-phosphate + H(+) = UMP + CO2 [RHEA:11596]
  orotidine 5'-phosphate + diphosphate = orotate + 5-phospho-alpha-D-ribose 1-diphosphate [RHEA:10380]

Not placed at a step:
Other members. Genes: D8674_019840 (A0A5N5G956)
